CTP biosynthesis via de novo pathway in Grimontia indica

Class: Pyrimidine metabolism. Proteins placed by automatic annotation (unreviewed entries).

Sub-pathway: UDP from UMP (UMPK route)
Step 1 of 1: UMP kinase (EC 2.7.4.22). Genes: pyrH (D515_04593, R1GYD6)
  UMP + ATP = UDP + ADP [RHEA:24400]

Sub-pathway: CTP from UDP
Step 2 of 2: CTP synthase (glutamine hydrolyzing) (EC 6.3.4.2). Genes: pyrG (D515_00542, R1GWN8)
  UTP + L-glutamine + ATP + H2O = CTP + L-glutamate + ADP + phosphate + 2 H(+) [RHEA:26426]
  L-glutamine + H2O = L-glutamate + NH4(+) [RHEA:15889]
  UTP + NH4(+) + ATP = CTP + ADP + phosphate + 2 H(+) [RHEA:16597]
